Glycine, serine and threonine metabolism - Candidatus Accumulibacter cognatus
KEGG pathway acog00260
Organism: Candidatus Accumulibacter cognatus (Prokaryotes > Bacteria > Betaproteobacteria > Accumulibacter)
The steps and any description are KEGG's general ones. This genome's genes are matched to them by orthology.
Only part of this genome's gene assignments is listed here.
Class: Metabolism > Amino acid metabolism

Threonine biosynthesis, aspartate => homoserine => threonine (module M00018, partly present)
1) L-Aspartate => 4-Phospho-L-aspartate. Reaction R00480.
2) 4-Phospho-L-aspartate => L-Aspartate 4-semialdehyde. L-Aspartate 4-semialdehyde + Orthophosphate + NADP+ <=> 4-Phospho-L-aspartate + NADPH + H+ (R02291, EC 1.2.1.11). Catalysed by aspartate-semialdehyde dehydrogenase: asd (HWD57_01155).
3) L-Aspartate 4-semialdehyde <=> L-Homoserine. Reaction R01773 or R01775.
4) L-Homoserine => O-Phospho-L-homoserine. ATP + L-Homoserine <=> ADP + O-Phospho-L-homoserine (R01771, EC 2.7.1.39). Catalysed by phosphoserine / homoserine phosphotransferase: thrH (HWD57_12070); homoserine kinase type II: HWD57_04130.
5) O-Phospho-L-homoserine => L-Threonine. O-Phospho-L-homoserine + H2O <=> L-Threonine + Orthophosphate (R01466, EC 4.2.3.1). Catalysed by threonine synthase: HWD57_13090.

Glycine cleavage system (module M00621, partly present)
1) Glycine + Lipoylprotein <=> [Protein]-S8-aminomethyldihydrolipoyllysine + CO2 (R03425, EC 1.4.4.2). Catalysed by glycine cleavage system P protein (glycine dehydrogenase): gcvP (HWD57_12940).
2) [Protein]-S8-aminomethyldihydrolipoyllysine + Tetrahydrofolate <=> Dihydrolipoylprotein + 5,10-Methylenetetrahydrofolate + Ammonia (R04125, EC 2.1.2.10). Catalysed by glycine cleavage system T protein (aminomethyltransferase): gcvT (HWD57_12950).
3) Dihydrolipoylprotein => Lipoylprotein. Reaction R03815.
4) From the substrate of step 2: Glycine + Tetrahydrofolate => Ammonia + 5,10-Methylenetetrahydrofolate. Glycine + Tetrahydrofolate + NAD+ <=> 5,10-Methylenetetrahydrofolate + Ammonia + CO2 + NADH + H+ (R01221, EC 1.4.1.27). Catalysed by glycine cleavage system P protein (glycine dehydrogenase): gcvP; glycine cleavage system T protein (aminomethyltransferase): gcvT; glycine cleavage system H protein: gcvH (HWD57_12945).

Further reactions
* Glycine <=> L-Serine. 5,10-Methylenetetrahydrofolate + Glycine + H2O <=> Tetrahydrofolate + L-Serine (R00945, EC 2.1.2.1). Catalysed by glycine hydroxymethyltransferase: HWD57_07285.
* L-Serine => Pyruvate. L-Serine <=> Pyruvate + Ammonia (R00220, EC 4.3.1.19). Catalysed by threonine dehydratase: ilvA (HWD57_06430).
* O-Phospho-L-serine => L-Serine. O-Phospho-L-serine + H2O <=> L-Serine + Orthophosphate (R00582, EC 3.1.3.3). Catalysed by phosphoserine / homoserine phosphotransferase: thrH.
* L-Threonine => 2-Oxobutanoate. L-Threonine <=> 2-Oxobutanoate + Ammonia (R00996, EC 4.3.1.19). Catalysed by threonine dehydratase: ilvA.
* L-Serine => Phosphatidylserine. CDP-diacylglycerol + L-Serine <=> CMP + Phosphatidylserine (R01800, EC 2.7.8.8). Catalysed by CDP-diacylglycerol---serine O-phosphatidyltransferase: pssA (HWD57_00005).
* L-Serine => L-Tryptophan. L-Serine + Indoleglycerol phosphate <=> L-Tryptophan + D-Glyceraldehyde 3-phosphate + H2O (R02722, EC 4.2.1.20). Catalysed by tryptophan synthase alpha chain: HWD57_01100; tryptophan synthase beta chain: trpB (HWD57_01105).
